Organism: Streptomyces sparsogenes DSM 40356. Proteins placed by automatic annotation (unreviewed entries).

Other members. Genes: SPAR_13210 (A0A1R1SL50)

Pathway: xylan degradation (glycan degradation) in Streptomyces sparsogenes DSM 40356.
